# Fatty acid elongation - Stegodyphus dumicola
KEGG pathway sdm00062
Organism: Stegodyphus dumicola (Eukaryotes > Animals > other Arthropods > Chelicerates)
Genes are placed on KEGG's reference pathway by orthology. The organism may not use every step.
Class: Metabolism > Lipid metabolism

[Fatty acid elongation in mitochondria (module M00085, complete in this genome)]
1) Acyl-CoA + Acetyl-CoA => 3-Oxoacyl-CoA. Acyl-CoA + Acetyl-CoA <=> CoA + 3-Oxoacyl-CoA (R00391, EC 2.3.1.16). Catalysed by acetyl-CoA acyltransferase 2: yip2 (118192643); acetyl-CoA acyltransferase: Mtpbeta (118195370).
2) 3-Oxoacyl-CoA <=> (3S)-3-Hydroxyacyl-CoA. (3S)-3-Hydroxyacyl-CoA + NAD+ <=> 3-Oxoacyl-CoA + NADH + H+ (R01778, EC 1.1.1.211, 1.1.1.35). Catalysed by 3-hydroxyacyl-CoA dehydrogenase: 118194392; enoyl-CoA hydratase / long-chain 3-hydroxyacyl-CoA dehydrogenase: Mtpalpha (118188550).
3) (3S)-3-Hydroxyacyl-CoA <=> trans-2,3-Dehydroacyl-CoA. (3S)-3-Hydroxyacyl-CoA <=> trans-2,3-Dehydroacyl-CoA + H2O (R02685, EC 4.2.1.17). Catalysed by enoyl-CoA hydratase: 118196555; enoyl-CoA hydratase / long-chain 3-hydroxyacyl-CoA dehydrogenase: Mtpalpha.
4) trans-2,3-Dehydroacyl-CoA => Acyl-CoA. Acyl-CoA + NADP+ <=> trans-2,3-Dehydroacyl-CoA + NADPH + H+ (R07162, EC 1.3.1.38). Catalysed by mitochondrial enoyl-[acyl-carrier protein] reductase / trans-2-enoyl-CoA reductase: LOC118184697 (118184697).
5) From the substrate of step 1: Butanoyl-CoA + Acetyl-CoA => 3-Oxohexanoyl-CoA. Acetyl-CoA + Butanoyl-CoA <=> CoA + 3-Oxohexanoyl-CoA (R01177, EC 2.3.1.16). Catalysed by acetyl-CoA acyltransferase 2: yip2; acetyl-CoA acyltransferase: Mtpbeta.
6) 3-Oxohexanoyl-CoA <=> (S)-Hydroxyhexanoyl-CoA. (S)-Hydroxyhexanoyl-CoA + NAD+ <=> 3-Oxohexanoyl-CoA + NADH + H+ (R04748, EC 1.1.1.211, 1.1.1.35). Catalysed by 3-hydroxyacyl-CoA dehydrogenase: 118194392; enoyl-CoA hydratase / long-chain 3-hydroxyacyl-CoA dehydrogenase: Mtpalpha.
7) (S)-Hydroxyhexanoyl-CoA <=> trans-Hex-2-enoyl-CoA. (S)-Hydroxyhexanoyl-CoA <=> trans-Hex-2-enoyl-CoA + H2O (R04749, EC 4.2.1.17). Catalysed by enoyl-CoA hydratase: 118196555; enoyl-CoA hydratase / long-chain 3-hydroxyacyl-CoA dehydrogenase: Mtpalpha.
8) trans-Hex-2-enoyl-CoA => Hexanoyl-CoA. trans-Hex-2-enoyl-CoA + NADPH + H+ <=> Hexanoyl-CoA + NADP+ (R06985, EC 1.3.1.38). Catalysed by mitochondrial enoyl-[acyl-carrier protein] reductase / trans-2-enoyl-CoA reductase: LOC118184697.
9) Hexanoyl-CoA + Acetyl-CoA => 3-Oxooctanoyl-CoA. Hexanoyl-CoA + Acetyl-CoA <=> CoA + 3-Oxooctanoyl-CoA (R04747, EC 2.3.1.16). Catalysed by acetyl-CoA acyltransferase 2: yip2; acetyl-CoA acyltransferase: Mtpbeta.
10) 3-Oxooctanoyl-CoA <=> (S)-3-Hydroxyoctanoyl-CoA. (S)-3-Hydroxyoctanoyl-CoA + NAD+ <=> 3-Oxooctanoyl-CoA + NADH + H+ (R04745, EC 1.1.1.211, 1.1.1.35). Catalysed by 3-hydroxyacyl-CoA dehydrogenase: 118194392; enoyl-CoA hydratase / long-chain 3-hydroxyacyl-CoA dehydrogenase: Mtpalpha.
11) (S)-3-Hydroxyoctanoyl-CoA <=> trans-Oct-2-enoyl-CoA. (S)-3-Hydroxyoctanoyl-CoA <=> trans-Oct-2-enoyl-CoA + H2O (R04746, EC 4.2.1.17). Catalysed by enoyl-CoA hydratase: 118196555; enoyl-CoA hydratase / long-chain 3-hydroxyacyl-CoA dehydrogenase: Mtpalpha.
12) trans-Oct-2-enoyl-CoA => Octanoyl-CoA. Octanoyl-CoA + NADP+ <=> trans-Oct-2-enoyl-CoA + NADPH + H+ (R03776, EC 1.3.1.38). Catalysed by mitochondrial enoyl-[acyl-carrier protein] reductase / trans-2-enoyl-CoA reductase: LOC118184697.
13) Octanoyl-CoA + Acetyl-CoA => 3-Oxodecanoyl-CoA. Octanoyl-CoA + Acetyl-CoA <=> CoA + 3-Oxodecanoyl-CoA (R03778, EC 2.3.1.16). Catalysed by acetyl-CoA acyltransferase 2: yip2; acetyl-CoA acyltransferase: Mtpbeta.
14) 3-Oxodecanoyl-CoA <=> (S)-Hydroxydecanoyl-CoA. (S)-Hydroxydecanoyl-CoA + NAD+ <=> 3-Oxodecanoyl-CoA + NADH + H+ (R04743, EC 1.1.1.211, 1.1.1.35). Catalysed by 3-hydroxyacyl-CoA dehydrogenase: 118194392; enoyl-CoA hydratase / long-chain 3-hydroxyacyl-CoA dehydrogenase: Mtpalpha.
15) (S)-Hydroxydecanoyl-CoA <=> trans-Dec-2-enoyl-CoA. (S)-Hydroxydecanoyl-CoA <=> trans-Dec-2-enoyl-CoA + H2O (R04744, EC 4.2.1.17). Catalysed by enoyl-CoA hydratase: 118196555; enoyl-CoA hydratase / long-chain 3-hydroxyacyl-CoA dehydrogenase: Mtpalpha.
16) trans-Dec-2-enoyl-CoA => Decanoyl-CoA. Decanoyl-CoA + NADP+ <=> trans-Dec-2-enoyl-CoA + NADPH + H+ (R04753, EC 1.3.1.38). Catalysed by mitochondrial enoyl-[acyl-carrier protein] reductase / trans-2-enoyl-CoA reductase: LOC118184697.
17) Decanoyl-CoA + Acetyl-CoA => 3-Oxododecanoyl-CoA. Decanoyl-CoA + Acetyl-CoA <=> CoA + 3-Oxododecanoyl-CoA (R04742, EC 2.3.1.16). Catalysed by acetyl-CoA acyltransferase 2: yip2; acetyl-CoA acyltransferase: Mtpbeta.
18) 3-Oxododecanoyl-CoA <=> (S)-3-Hydroxydodecanoyl-CoA. (S)-3-Hydroxydodecanoyl-CoA + NAD+ <=> 3-Oxododecanoyl-CoA + NADH + H+ (R04741, EC 1.1.1.211, 1.1.1.35). Catalysed by 3-hydroxyacyl-CoA dehydrogenase: 118194392; enoyl-CoA hydratase / long-chain 3-hydroxyacyl-CoA dehydrogenase: Mtpalpha.
19) (S)-3-Hydroxydodecanoyl-CoA <=> 2-trans-Dodecenoyl-CoA. (S)-3-Hydroxydodecanoyl-CoA <=> 2-trans-Dodecenoyl-CoA + H2O (R04170, EC 4.2.1.17). Catalysed by enoyl-CoA hydratase: 118196555; enoyl-CoA hydratase / long-chain 3-hydroxyacyl-CoA dehydrogenase: Mtpalpha.
20) 2-trans-Dodecenoyl-CoA => Lauroyl-CoA. Lauroyl-CoA + NADP+ <=> 2-trans-Dodecenoyl-CoA + NADPH + H+ (R03856, EC 1.3.1.38). Catalysed by mitochondrial enoyl-[acyl-carrier protein] reductase / trans-2-enoyl-CoA reductase: LOC118184697.
21) Lauroyl-CoA + Acetyl-CoA => 3-Oxotetradecanoyl-CoA. Lauroyl-CoA + Acetyl-CoA <=> CoA + 3-Oxotetradecanoyl-CoA (R03858, EC 2.3.1.16). Catalysed by acetyl-CoA acyltransferase 2: yip2; acetyl-CoA acyltransferase: Mtpbeta.
22) 3-Oxotetradecanoyl-CoA <=> (S)-3-Hydroxytetradecanoyl-CoA. (S)-3-Hydroxytetradecanoyl-CoA + NAD+ <=> 3-Oxotetradecanoyl-CoA + NADH (R04739, EC 1.1.1.211, 1.1.1.35). Catalysed by 3-hydroxyacyl-CoA dehydrogenase: 118194392; enoyl-CoA hydratase / long-chain 3-hydroxyacyl-CoA dehydrogenase: Mtpalpha.
23) (S)-3-Hydroxytetradecanoyl-CoA <=> trans-Tetradec-2-enoyl-CoA. (S)-3-Hydroxytetradecanoyl-CoA <=> trans-Tetradec-2-enoyl-CoA + H2O (R04740, EC 4.2.1.17). Catalysed by enoyl-CoA hydratase: 118196555; enoyl-CoA hydratase / long-chain 3-hydroxyacyl-CoA dehydrogenase: Mtpalpha.
24) trans-Tetradec-2-enoyl-CoA => Tetradecanoyl-CoA. Tetradecanoyl-CoA + NADP+ <=> trans-Tetradec-2-enoyl-CoA + NADPH + H+ (R03989, EC 1.3.1.38). Catalysed by mitochondrial enoyl-[acyl-carrier protein] reductase / trans-2-enoyl-CoA reductase: LOC118184697.
25) Tetradecanoyl-CoA + Acetyl-CoA => 3-Oxopalmitoyl-CoA. Tetradecanoyl-CoA + Acetyl-CoA <=> CoA + 3-Oxopalmitoyl-CoA (R03991, EC 2.3.1.16). Catalysed by acetyl-CoA acyltransferase 2: yip2; acetyl-CoA acyltransferase: Mtpbeta.
26) 3-Oxopalmitoyl-CoA <=> (S)-3-Hydroxyhexadecanoyl-CoA. (S)-3-Hydroxyhexadecanoyl-CoA + NAD+ <=> 3-Oxopalmitoyl-CoA + NADH + H+ (R04737, EC 1.1.1.211, 1.1.1.35). Catalysed by 3-hydroxyacyl-CoA dehydrogenase: 118194392; enoyl-CoA hydratase / long-chain 3-hydroxyacyl-CoA dehydrogenase: Mtpalpha.
27) (S)-3-Hydroxyhexadecanoyl-CoA <=> trans-Hexadec-2-enoyl-CoA. (S)-3-Hydroxyhexadecanoyl-CoA <=> trans-Hexadec-2-enoyl-CoA + H2O (R04738, EC 4.2.1.17). Catalysed by enoyl-CoA hydratase: 118196555; enoyl-CoA hydratase / long-chain 3-hydroxyacyl-CoA dehydrogenase: Mtpalpha.
28) trans-Hexadec-2-enoyl-CoA => Palmitoyl-CoA. Palmitoyl-CoA + NADP+ <=> trans-Hexadec-2-enoyl-CoA + NADPH + H+ (R01278, EC 1.3.1.38). Catalysed by mitochondrial enoyl-[acyl-carrier protein] reductase / trans-2-enoyl-CoA reductase: LOC118184697.

[Further reactions]
  Malonyl-CoA + Very-long-chain acyl-CoA => Very-long-chain 3-oxoacyl-CoA. Very-long-chain acyl-CoA + Malonyl-CoA <=> Very-long-chain 3-oxoacyl-CoA + CO2 + CoA (R10825, EC 2.3.1.199). Catalysed by elongation of very long chain fatty acids protein 6: Baldspot (118185556); elongation of very long chain fatty acids protein 1: 118190896, 118195727; elongation of very long chain fatty acids protein 4: 118192113; elongation of very long chain fatty acids protein 7: 118188084, 118200938, 118195850, 118186805.
  Very-long-chain 3-oxoacyl-CoA => Very-long-chain (3R)-3-hydroxyacyl-CoA. Very-long-chain (3R)-3-hydroxyacyl-CoA + NADP+ <=> Very-long-chain 3-oxoacyl-CoA + NADPH + H+ (R10826, EC 1.1.1.330). Catalysed by 17beta-estradiol 17-dehydrogenase / very-long-chain 3-oxoacyl-CoA reductase: 118191862, 118195476.
  Very-long-chain (3R)-3-hydroxyacyl-CoA => Very-long-chain trans-2,3-dehydroacyl-CoA. Very-long-chain (3R)-3-hydroxyacyl-CoA <=> Very-long-chain trans-2,3-dehydroacyl-CoA + H2O (R10827, EC 4.2.1.134). Catalysed by very-long-chain (3R)-3-hydroxyacyl-CoA dehydratase: Hacd1 (118201577), Hacd2 (118204237), 118183796.
  Very-long-chain trans-2,3-dehydroacyl-CoA => Long-chain acyl-CoA. Very-long-chain acyl-CoA + NADP+ <=> Very-long-chain trans-2,3-dehydroacyl-CoA + NADPH + H+ (R10828, EC 1.3.1.93). Catalysed by very-long-chain enoyl-CoA reductase: Sc2 (118182071).

[Modules complete in this genome]
  Fatty acid elongation in endoplasmic reticulum (M00415)
  Fatty acid elongation in mitochondria (M00085)
